External stimuli response > pathogen > pattern-triggered immunity (PTI) network > nematode elicitor response > receptor protein kinase (NILR)
Cucumis sativus, MapMan bin assignment (MapMan store resource 536)

Identifier: 26.9.1.3.1
Parent bin: External stimuli response > pathogen > pattern-triggered immunity (PTI) network > nematode elicitor response

Genes assigned to this bin (1):
- csav3_1g002640
